Organism: Frondihabitans australicus. Proteins placed by automatic annotation (unreviewed entries).

Sub-pathway: L-glutamate 5-semialdehyde from L-glutamate
Step 1 of 2: glutamate 5-kinase (EC 2.7.2.11). Genes: proB (C8E83_1711, A0A495IGZ9)
  L-glutamate + ATP = L-glutamyl 5-phosphate + ADP [RHEA:14877]
Step 2 of 2: glutamate-5-semialdehyde dehydrogenase (EC 1.2.1.41). Genes: proA (C8E83_1710, A0A495IG12)
  L-glutamate 5-semialdehyde + phosphate + NADP(+) = L-glutamyl 5-phosphate + NADPH + H(+) [RHEA:19541]

Sub-pathway: L-proline from L-glutamate 5-semialdehyde
Step 1 of 1: pyrroline-5-carboxylate reductase (EC 1.5.1.2). Genes: proC (C8E83_0127, A0A495ID67)
  L-proline + NAD(+) = (S)-1-pyrroline-5-carboxylate + NADH + 2 H(+) [RHEA:14105]
  L-proline + NADP(+) = (S)-1-pyrroline-5-carboxylate + NADPH + 2 H(+) [RHEA:14109]

Not placed at a step:
Other members. Genes: C8E83_2865 (A0A495II47)

Pathway: L-proline biosynthesis (amino-acid biosynthesis) in Frondihabitans australicus.
